Propanoate degradation in Candidatus Erwinia haradaeae

Class: Organic acid metabolism. Proteins placed by automatic annotation (unreviewed entries).

Member: aconitate hydratase (EC 4.2.1.3); 2-methylisocitrate dehydratase (EC 4.2.1.99). Genes: acnB (ERCIPSTX3056_361, A0A451DJU6)
  citrate = D-threo-isocitrate [RHEA:10336]
  (2S,3R)-3-hydroxybutane-1,2,3-tricarboxylate = 2-methyl-cis-aconitate + H2O [RHEA:17941]
